Protein lipoylation via exogenous pathway in Psychrobacter urativorans

Class: Protein modification. Proteins placed by automatic annotation (unreviewed entries).

Sub-pathway: protein N(6)-(lipoyl)lysine from lipoate
Step 1 of 2: lipoate--protein ligase (EC 6.3.1.20). Genes: lplA (AOC03_07415, A0A0M4U733)
  L-lysyl-[lipoyl-carrier protein] + (R)-lipoate + ATP = N(6)-[(R)-lipoyl]-L-lysyl-[lipoyl-carrier protein] + AMP + diphosphate + H(+) [RHEA:49288]
